Organism: Lactuca sativa
Source: MapMan bin assignment (PLAZA 5.0)

Genes assigned to this bin (3):
- Lsat_1_v5_gn_5_137621
- Lsat_1_v5_gn_4_89581
- Lsat_1_v5_gn_1_39781

MapMan bin: Protein homeostasis > ubiquitin-proteasome system > 26S proteasome > 19S regulatory particle > ATPase components > regulatory component RPT1
Identifier: 19.2.5.2.1.1
Parent bin: Protein homeostasis > ubiquitin-proteasome system > 26S proteasome > 19S regulatory particle > ATPase components
